Chromatin organisation > DNA methylation > RNA-directed DNA methylation (RdDM) pathway > downstream SUVH-DNAJ methylation reader complex
Cenchrus purpureus, MapMan bin assignment (PLAZA 5.0)

Identifier: 12.5.1.16
Parent bin: Chromatin organisation > DNA methylation > RNA-directed DNA methylation (RdDM) pathway
Child terms with annotated genes: Chromatin organisation > DNA methylation > RNA-directed DNA methylation (RdDM) pathway > downstream SUVH-DNAJ methylation reader complex > methylated DNA binding component SUVH1/3 (11)

Chromatin organisation > DNA methylation > RNA-directed DNA methylation (RdDM) pathway > downstream SUVH-DNAJ methylation reader complex > methylated DNA binding component SUVH1/3 (11):
- GWHGAORA005594
- GWHGAORA009177
- GWHGAORA010915
- GWHGAORA016751
- GWHGAORA031220
- GWHGAORA038340
- GWHGAORA038365
- GWHGAORA043021
- GWHGAORA045216
- GWHGAORA047104
- GWHGAORA056468
